Adenosylcobalamin biosynthesis in Piscibacillus halophilus

Class: Cofactor biosynthesis. Proteins placed by automatic annotation (unreviewed entries).

Sub-pathway: adenosylcobalamin from cob(II)yrinate a,c-diamide
Step 2 of 7: corrinoid adenosyltransferase (EC 2.5.1.17). Genes: SAMN05216362_1155 (A0A1H9GDV7)
  2 cob(II)yrinate a,c diamide + reduced [electron-transfer flavoprotein] + 2 ATP = 2 adenosylcob(III)yrinate a,c-diamide + 2 triphosphate + oxidized [electron-transfer flavoprotein] + 3 H(+) [RHEA:11528]
  2 cob(II)alamin + reduced [electron-transfer flavoprotein] + 2 ATP = 2 adenosylcob(III)alamin + 2 triphosphate + oxidized [electron-transfer flavoprotein] + 3 H(+) [RHEA:28671]
